16S rRNA modification in Duganella dendranthematis AF9R3

Genome GCF_012849375.1 (Betaproteobacteria); 11 of 16 orthologous groups present.

- RsmA, 16S rRNA A1518 and A1519 N6-dimethyltransferase RsmA/KsgA/DIM1 (COG0030; EC 2.1.1.182): HH213_RS08785 (WP_169112010.1, 259 aa)
- RsmB, 16S rRNA C967 or C1407 C5-methylase, RsmB/RsmF family (COG0144; EC 2.1.1.176): HH213_RS04790 (WP_169111091.1, 435 aa), HH213_RS15275 (WP_169112780.1, 468 aa)
- RsmD, 16S rRNA G966 N2-methylase RsmD (COG0742; EC 2.1.1.171): HH213_RS11220 (WP_110846030.1, 215 aa)
- RsmE, 16S rRNA U1498 N3-methylase RsmE (COG1385; EC 2.1.1.193): HH213_RS17580 (WP_169113065.1, 242 aa)
- RsmG, 16S rRNA G527 N7-methylase RsmG (COG0357; EC 2.1.1.170): HH213_RS11330 (WP_169112319.1, 220 aa)
- RmsH, 16S rRNA C1402 N4-methylase RsmH (COG0275; EC 2.1.1.199): HH213_RS16325 (WP_169112903.1, 323 aa)
- RsmI, 16S rRNA C1402 (ribose-2'-O) methylase RsmI (COG0313; EC 2.1.1.198): HH213_RS00420 (WP_169110067.1, 241 aa), HH213_RS10665 (WP_161055096.1, 302 aa)
- RimM, 16S rRNA maturation factor RimM (COG0806): HH213_RS18635 (WP_169113217.1, 187 aa)
- RsuA, 16S rRNA U516 or 23S rRNA U2605 pseudouridylate synthase RsuA (COG1187; EC 5.4.99.19): HH213_RS01985 (WP_169114904.1, 212 aa), HH213_RS04410 (WP_169111012.1, 238 aa), HH213_RS17685 (WP_169113078.1, 737 aa), HH213_RS19565 (WP_169113349.1, 186 aa), HH213_RS27395 (WP_174864439.1, 249 aa)
- YbeY, 16S rRNA maturation RNase YbeY (COG0319): HH213_RS06470 (WP_169111558.1, 154 aa)
- RlmE, 16S rRNA U1369 methylase RlmE/FtsJ (COG0293): HH213_RS22075 (WP_110848388.1, 230 aa)
Not found in this genome: RsmC (COG2813), IMP4 (COG2136), Nop10 (COG2260), Tsr3 (COG2042), GAR1 (COG3277)
